Iron-sulfur cluster biosynthesis in Paraburkholderia ginsengisoli

Class: Cofactor biosynthesis. Proteins placed by automatic annotation (unreviewed entries).

Member: cysteine desulfurase (EC 2.8.1.7). Genes: iscS (I6I06_01625, A0A7T4N2Z5)
  (sulfur carrier)-H + L-cysteine = (sulfur carrier)-SH + L-alanine [RHEA:43892]
